Organism: Acaryochloris thomasi RCC1774. Proteins placed by automatic annotation (unreviewed entries).

Sub-pathway: D-alanine from L-alanine
Step 1 of 1: alanine racemase (EC 5.1.1.1). Genes: alr1 (C1752_00585, A0A2W1JMR2)
  L-alanine = D-alanine [RHEA:20249]

Pathway: D-alanine biosynthesis (amino-acid biosynthesis) in Acaryochloris thomasi RCC1774.
